Pyridoxal 5'-phosphate biosynthesis in Geotoga petraea

Class: Cofactor biosynthesis. Proteins placed by automatic annotation (unreviewed entries).

Member: pyridoxal 5'-phosphate synthase (glutamine hydrolyzing) (EC 4.3.3.6). Genes: pdxS (SAMN04488588_0467, A0A1G6IS91)
  aldehydo-D-ribose 5-phosphate + D-glyceraldehyde 3-phosphate + L-glutamine = pyridoxal 5'-phosphate + L-glutamate + phosphate + 3 H2O + H(+) [RHEA:31507]
